L-methionine biosynthesis via salvage pathway in Rhinocladiella mackenziei CBS 650.93

Class: Amino-acid biosynthesis. Proteins placed by automatic annotation (unreviewed entries).

Sub-pathway: S-methyl-5-thio-alpha-D-ribose 1-phosphate from S-methyl-5'-thioadenosine (phosphorylase route)
Step 1 of 1: S-methyl-5'-thioadenosine phosphorylase (EC 2.4.2.28). Genes: Z518_07279 (A0A0D2IKG8)
  S-methyl-5'-thioadenosine + phosphate = 5-(methylsulfanyl)-alpha-D-ribose 1-phosphate + adenine [RHEA:11852]

Sub-pathway: L-methionine from S-methyl-5-thio-alpha-D-ribose 1-phosphate
Step 1 of 6: S-methyl-5-thioribose-1-phosphate isomerase (EC 5.3.1.23). Genes: MRI1 (Z518_04910, A0A0D2IMF8)
  5-(methylsulfanyl)-alpha-D-ribose 1-phosphate = 5-(methylsulfanyl)-D-ribulose 1-phosphate [RHEA:19989]
Step 2 of 6: methylthioribulose 1-phosphate dehydratase (EC 4.2.1.109). Genes: MDE1 (Z518_02143, A0A0D2JE99)
  5-(methylsulfanyl)-D-ribulose 1-phosphate = 5-methylsulfanyl-2,3-dioxopentyl phosphate + H2O [RHEA:15549]
Step 5 of 6: acireductone dioxygenase (Fe(2+)-requiring) (EC 1.13.11.54); acireductone dioxygenase (Ni(2+)-requiring) (EC 1.13.11.53). Genes: ADI1 (Z518_04523, A0A0D2FWI2)
  1,2-dihydroxy-5-(methylsulfanyl)pent-1-en-3-one + O2 = 4-methylsulfanyl-2-oxobutanoate + formate + 2 H(+) [RHEA:24504]
  1,2-dihydroxy-5-(methylsulfanyl)pent-1-en-3-one + O2 = 3-(methylsulfanyl)propanoate + CO + formate + 2 H(+) [RHEA:14161]
